One subsystem of EMBL GEMs Pseudomonas flexibilis JCM 14085, a genome-scale metabolic model of Pseudomonas flexibilis JCM 14085: 43 reactions and 32 genes.
The model file names no subsystems; reactions are grouped by the subsystem or pathway that their identifiers have in BiGG, VMH, KEGG or MetaCyc, so a group may be only a fragment of its pathway.

1. Acyl-CoA dehydrogenase (butanoyl-CoA), EC 1.3.99.3
   Butanoyl-CoA + Flavin adenine dinucleotide oxidized ⇌ Crotonoyl-CoA + Flavin adenine dinucleotide reduced  (cytosol)
   Genes: WP_027591481.1 or WP_039606523.1 or WP_039606647.1 or WP_039606662.1 or WP_039606800.1 or WP_039606819.1 or WP_039606933.1 or WP_039606940.1

2. 3-hydroxyacyl-CoA dehydratase (3-hydroxybutanoyl-CoA), EC 4.2.1.55
   (S)-3-Hydroxybutanoyl-CoA ⇌ Crotonoyl-CoA + H2O  (cytosol)
   Genes: WP_027589181.1 or WP_027591723.1 or WP_039562049.1 or WP_039606909.1

3. Acyl-CoA dehydrogenase (hexanoyl-CoA), EC 1.3.99.3
   Flavin adenine dinucleotide oxidized + Hexanoyl-CoA (n-C6:0CoA) ⇌ Flavin adenine dinucleotide reduced + Trans-Hex-2-enoyl-CoA  (cytosol)
   Genes: WP_027591481.1 or WP_039606523.1 or WP_039606647.1 or WP_039606662.1 or WP_039606800.1 or WP_039606819.1 or WP_039606933.1 or WP_039606940.1

4. 3-hydroxyacyl-CoA dehydratase (3-hydroxyhexanoyl-CoA), EC 4.2.1.74
   (S)-3-Hydroxyhexanoyl-CoA ⇌ H2O + Trans-Hex-2-enoyl-CoA  (cytosol)
   Genes: WP_027589460.1 or WP_027591723.1 or WP_039562049.1 or WP_039606667.1 or WP_039606909.1

5. Acyl-CoA dehydrogenase (octanoyl-CoA), EC 1.3.99.3
   Flavin adenine dinucleotide oxidized + Octanoyl-CoA (n-C8:0CoA) ⇌ Flavin adenine dinucleotide reduced + Trans-Oct-2-enoyl-CoA  (cytosol)
   Genes: WP_027591481.1 or WP_039606523.1 or WP_039606647.1 or WP_039606800.1 or WP_039606819.1 or WP_039606933.1 or WP_039606940.1

6. 3-hydroxyacyl-CoA dehydratase (3-hydroxyoctanoyl-CoA), EC 4.2.1.74
   (S)-3-Hydroxyoctanoyl-CoA ⇌ H2O + Trans-Oct-2-enoyl-CoA  (cytosol)
   Genes: WP_027589460.1 or WP_027591723.1 or WP_039562049.1 or WP_039606667.1 or WP_039606909.1

7. Acyl-CoA dehydrogenase (dodecanoyl-CoA), EC 1.3.99.3
   Dodecanoyl-CoA (n-C12:0CoA) + Flavin adenine dinucleotide oxidized → Trans-Dodec-2-enoyl-CoA + Flavin adenine dinucleotide reduced  (cytosol)
   Genes: WP_027591481.1 or WP_039606523.1 or WP_039606647.1 or WP_039606800.1 or WP_039606819.1 or WP_039606933.1 or WP_039606940.1

8. 3-hydroxyacyl-CoA dehydratase (3-hydroxydodecanoyl-CoA), EC 4.2.1.74
   (S)-3-Hydroxydodecanoyl-CoA ⇌ Trans-Dodec-2-enoyl-CoA + H2O  (cytosol)
   Genes: WP_027591723.1 or WP_039562049.1 or WP_039606909.1

9. Acyl-CoA dehydrogenase (tetradecanoyl-CoA), EC 1.3.99.3
   Flavin adenine dinucleotide oxidized + Tetradecanoyl-CoA (n-C14:0CoA) ⇌ Flavin adenine dinucleotide reduced + Trans-Tetradec-2-enoyl-CoA  (cytosol)
   Genes: WP_027591481.1 or WP_039606523.1 or WP_039606647.1 or WP_039606800.1 or WP_039606819.1 or WP_039606933.1 or WP_039606940.1

10. 3-cis-2-trans-enoyl-CoA isomerase, EC 5.3.3.8
   Tetradecenoyl-CoA (n-C14:1CoA) ⇌ Trans-Tetradec-2-enoyl-CoA  (cytosol)
   Genes: WP_027591723.1 or WP_039605648.1 or WP_039606909.1

11. 3-hydroxyacyl-CoA dehydratase (3-hydroxytetradecanoyl-CoA), EC 4.2.1.74
   (S)-3-Hydroxytetradecanoyl-CoA ⇌ H2O + Trans-Tetradec-2-enoyl-CoA  (cytosol)
   Genes: WP_027589460.1 or WP_027591723.1 or WP_039562049.1 or WP_039606667.1 or WP_039606909.1

12. Acyl-CoA dehydrogenase (octadecanoyl-CoA)
   Flavin adenine dinucleotide oxidized + Stearoyl-CoA (n-C18:0CoA) ⇌ Flavin adenine dinucleotide reduced + Trans-Octadec-2-enoyl-CoA  (cytosol)
   Genes: WP_027591481.1 or WP_039606523.1 or WP_039606647.1 or WP_039606800.1 or WP_039606933.1 or WP_039606940.1

13. 3-cis-2-trans-enoyl-CoA isomerase, EC 5.3.3.8
   Octadecenoyl-CoA (n-C18:1CoA) ⇌ Trans-Octadec-2-enoyl-CoA  (cytosol)
   Genes: WP_027591723.1 or WP_039605648.1 or WP_039606909.1

14. 3-hydroxyacyl-CoA dehydratase (3-hydroxyoctadecanoyl-CoA), EC 4.2.1.134
   (S)-3-Hydroxyoctadecanoyl-CoA ⇌ H2O + Trans-Octadec-2-enoyl-CoA  (cytosol)
   Genes: WP_027591723.1 or WP_039606909.1

15. 3-cis-2-trans-enoyl-CoA isomerase, EC 5.3.3.8
   Hexadecenoyl-CoA (n-C16:1CoA) ⇌ Trans-Hexadec-2-enoyl-CoA  (cytosol)
   Genes: WP_027591723.1 or WP_039605648.1 or WP_039606909.1

16. Acyl-CoA dehydrogenase (hexadecanoyl-CoA), EC 1.3.99.3
   Flavin adenine dinucleotide oxidized + Palmitoyl-CoA (n-C16:0CoA) ⇌ Flavin adenine dinucleotide reduced + Trans-Hexadec-2-enoyl-CoA  (cytosol)
   Genes: WP_027591481.1 or WP_039606523.1 or WP_039606647.1 or WP_039606800.1 or WP_039606819.1 or WP_039606933.1 or WP_039606940.1

17. 3-hydroxyacyl-CoA dehydratase (3-hydroxyhexadecanoyl-CoA), EC 4.2.1.74
   (S)-3-Hydroxyhexadecanoyl-CoA ⇌ H2O + Trans-Hexadec-2-enoyl-CoA  (cytosol)
   Genes: WP_027589460.1 or WP_027591723.1 or WP_039562049.1 or WP_039606667.1 or WP_039606909.1

18. 3-hydroxyacyl-CoA dehydratase (3-hydroxydecanoyl-CoA), EC 4.2.1.74
   (S)-3-Hydroxydecanoyl-CoA ⇌ Trans-Dec-2-enoyl-CoA + H2O  (cytosol)
   Genes: WP_027589460.1 or WP_027591723.1 or WP_039562049.1 or WP_039606667.1 or WP_039606909.1

19. Acyl-CoA dehydrogenase (decanoyl-CoA), EC 1.3.99.3
   Decanoyl-CoA (n-C10:0CoA) + Flavin adenine dinucleotide oxidized ⇌ Trans-Dec-2-enoyl-CoA + Flavin adenine dinucleotide reduced  (cytosol)
   Genes: WP_027591481.1 or WP_039606523.1 or WP_039606647.1 or WP_039606800.1 or WP_039606819.1 or WP_039606933.1 or WP_039606940.1

20. 3-hydroxyacyl-CoA dehydrogenase (acetoacetyl-CoA), EC 1.1.1.35
   (S)-3-Hydroxybutanoyl-CoA + Nicotinamide adenine dinucleotide → Acetoacetyl-CoA + H+ + Nicotinamide adenine dinucleotide - reduced  (cytosol)
   Genes: WP_027589181.1 or WP_039562049.1 or WP_039605648.1 or WP_039606666.1

21. Acetyl-CoA C-acetyltransferase, EC 2.3.1.9
   2 Acetyl-CoA ⇌ Acetoacetyl-CoA + Coenzyme A  (cytosol)
   Genes: WP_039605833.1 or WP_039606232.1 or WP_039606801.1 or WP_039606901.1 or WP_039606904.1 or WP_039606914.1 or WP_039607309.1

22. 3-ketoacyl-CoA thiolase, EC 2.3.1.9
   Acetoacetyl-CoA + Coenzyme A → 2 Acetyl-CoA  (cytosol)
   Genes: WP_027589305.1 or WP_039606665.1 or WP_039606904.1 or WP_039607309.1

23. Acetyl-CoA C-acyltransferase (butanoyl-CoA) (r), EC 2.3.1.9
   Acetyl-CoA + Butanoyl-CoA ⇌ 3-Oxohexanoyl-CoA + Coenzyme A  (cytosol)
   Genes: WP_039606232.1 or WP_039606904.1 or WP_039607309.1

24. Acetyl-CoA C-acyltransferase (hexanoyl-CoA) (r), EC 2.3.1.9
   Acetyl-CoA + Hexanoyl-CoA (n-C6:0CoA) ⇌ 3-Oxooctanoyl-CoA + Coenzyme A  (cytosol)
   Genes: WP_039606232.1 or WP_039606904.1 or WP_039607309.1

25. 3-hydroxyacyl-CoA dehydrogenase (3-oxooctanoyl-CoA), EC 1.1.1.35
   3-Oxooctanoyl-CoA + H+ + Nicotinamide adenine dinucleotide - reduced ⇌ (S)-3-Hydroxyoctanoyl-CoA + Nicotinamide adenine dinucleotide  (cytosol)

26. 3-hydroxyacyl-CoA dehydrogenase (3-oxooctanoyl-CoA), EC 1.1.1.35
   (S)-3-Hydroxyoctanoyl-CoA + Nicotinamide adenine dinucleotide → 3-Oxooctanoyl-CoA + H+ + Nicotinamide adenine dinucleotide - reduced  (cytosol)
   Genes: WP_039562049.1 or WP_039605648.1 or WP_039606666.1

27. Acetyl-CoA C-acyltransferase (octanoyl-CoA) (r), EC 2.3.1.9
   Acetyl-CoA + Octanoyl-CoA (n-C8:0CoA) ⇌ 3-Oxodecanoyl-CoA + Coenzyme A  (cytosol)
   Genes: WP_039606232.1 or WP_039606904.1 or WP_039607309.1

28. Acetyl-CoA C-acyltransferase (dodecanoyl-CoA) (r), EC 2.3.1.9
   Acetyl-CoA + Dodecanoyl-CoA (n-C12:0CoA) ⇌ 3-Oxotetradecanoyl-CoA + Coenzyme A  (cytosol)
   Genes: WP_039606232.1 or WP_039606904.1 or WP_039607309.1

29. Acetyl-CoA C-acyltransferase (tetradecanoyl-CoA) (r), EC 2.3.1.9
   Acetyl-CoA + Tetradecanoyl-CoA (n-C14:0CoA) ⇌ 3-Oxohexadecanoyl-CoA + Coenzyme A  (cytosol)
   Genes: WP_039606232.1 or WP_039606904.1 or WP_039607309.1

30. Acetyl-CoA acyltransferase (hexadecanoyl-CoA), (r)
   3-Oxooctadecanoyl-CoA + Coenzyme A ⇌ Acetyl-CoA + Palmitoyl-CoA (n-C16:0CoA)  (cytosol)
   Genes: WP_039606232.1 or WP_039606904.1 or WP_039607309.1

31. Acetyl-CoA carboxylase, EC 6.4.1.2
   Acetyl-CoA + ATP + Bicarbonate → ADP + H+ + Malonyl-CoA + Phosphate  (cytosol)
   Genes: WP_027589205.1 and WP_037008665.1 and WP_039559420.1 and WP_039605858.1

32. Malonyl-CoA-ACP transacylase, EC 2.3.1.86
   Acyl carrier protein + Malonyl-CoA ⇌ Coenzyme A + Malonyl-[acyl-carrier protein]  (cytosol)
   Genes: WP_039605770.1

33. Beta-ketoacyl-ACP synthase, EC 2.3.1.86
   Acetyl-ACP + H+ + Malonyl-[acyl-carrier protein] → Acyl carrier protein + Acetoacetyl-ACP + CO2  (cytosol)
   Genes: WP_027589719.1 or WP_027590706.1

34. Acetyl-CoA ACP transacylase, EC 2.3.1.86
   Acyl carrier protein + Acetyl-CoA ⇌ Acetyl-ACP + Coenzyme A  (cytosol)
   Genes: WP_027589719.1 or WP_027590706.1

35. Beta-ketoacyl-ACP synthase (2), EC 2.3.1.180
   Acetyl-CoA + H+ + Malonyl-[acyl-carrier protein] → Acetoacetyl-ACP + CO2 + Coenzyme A  (cytosol)
   Genes: WP_027590706.1

36. Malonyl-ACP decarboxylase, EC 4.1.1.87
   H+ + Malonyl-[acyl-carrier protein] → Acetyl-ACP + CO2  (cytosol)
   Genes: WP_027589719.1 or WP_027590706.1

37. 3-hydroxyacyl-CoA dehydrogenase (3-oxohexanoyl-CoA), EC 1.1.1.35
   (S)-3-Hydroxyhexanoyl-CoA + Nicotinamide adenine dinucleotide → 3-Oxohexanoyl-CoA + H+ + Nicotinamide adenine dinucleotide - reduced  (cytosol)
   Genes: WP_039562049.1 or WP_039605648.1 or WP_039606666.1

38. 3-hydroxyacyl-CoA dehydrogenase (3-oxodecanoyl-CoA), EC 1.1.1.35
   (S)-3-Hydroxydecanoyl-CoA + Nicotinamide adenine dinucleotide → 3-Oxodecanoyl-CoA + H+ + Nicotinamide adenine dinucleotide - reduced  (cytosol)
   Genes: WP_039562049.1 or WP_039605648.1 or WP_039606666.1

39. 3-hydroxyacyl-CoA dehydrogenase (3-oxododecanoyl-CoA), EC 1.1.1.35
   (S)-3-Hydroxydodecanoyl-CoA + Nicotinamide adenine dinucleotide → 3-Oxododecanoyl-CoA + H+ + Nicotinamide adenine dinucleotide - reduced  (cytosol)
   Genes: WP_039562049.1 or WP_039605648.1 or WP_039606666.1

40. Acetyl-CoA C-acyltransferase (decanoyl-CoA) (r), EC 2.3.1.9
   3-Oxododecanoyl-CoA + Coenzyme A → Acetyl-CoA + Decanoyl-CoA (n-C10:0CoA)  (cytosol)
   Genes: WP_039606232.1 or WP_039606904.1 or WP_039607309.1

41. 3-hydroxyacyl-CoA dehydrogenase (3-oxotetradecanoyl-CoA), EC 1.1.1.35
   (S)-3-Hydroxytetradecanoyl-CoA + Nicotinamide adenine dinucleotide → 3-Oxotetradecanoyl-CoA + H+ + Nicotinamide adenine dinucleotide - reduced  (cytosol)
   Genes: WP_039562049.1 or WP_039605648.1 or WP_039606666.1

42. 3-hydroxyacyl-CoA dehydrogenase (3-oxohexadecanoyl-CoA), EC 1.1.1.35
   (S)-3-Hydroxyhexadecanoyl-CoA + Nicotinamide adenine dinucleotide → 3-Oxohexadecanoyl-CoA + H+ + Nicotinamide adenine dinucleotide - reduced  (cytosol)
   Genes: WP_039562049.1 or WP_039605648.1 or WP_039606666.1

43. 3-hydroxyacyl-CoA dehydrogenase (3-oxooctadecanoyl-CoA), EC 1.1.1.35
   (S)-3-Hydroxyoctadecanoyl-CoA + Nicotinamide adenine dinucleotide → 3-Oxooctadecanoyl-CoA + H+ + Nicotinamide adenine dinucleotide - reduced  (cytosol)
   Genes: WP_039605648.1

Genes: WP_039605833.1, WP_039606232.1, WP_039606801.1, WP_039606901.1, WP_039606904.1, WP_039606914.1, WP_039607309.1, WP_027589205.1, WP_037008665.1, WP_039559420.1, WP_039605858.1, WP_027591481.1, WP_039606523.1, WP_039606647.1, WP_039606662.1, WP_039606800.1, WP_039606819.1, WP_039606933.1, WP_039606940.1, WP_027589719.1, WP_027590706.1, WP_027591723.1, WP_039605648.1, WP_039606909.1, WP_027589181.1, WP_039562049.1, WP_027589460.1, WP_039606667.1, WP_039606666.1, WP_027589305.1, WP_039606665.1, WP_039605770.1

Subsystem: Membrane Lipid Metabolism